A KEGG organism pathway
Organism: Bacillus aquiflavi (Prokaryotes > Bacteria > Bacilli > Bacillus)
Projected from a reference pathway through KEGG orthologs, so not all of it need apply to this organism.
Only part of this genome's gene assignments is listed here.

[Interactions and regulation (reference wiring, genes placed by orthology)]
- K6959_00150 [MMAB]/K6959_02670 [MMAB] activates Cob(II)alamin by binding.
- Cobamide coenzyme activates scpA.
- Cobamide coenzyme binds meaB.
- meaB binds scpA.

[Genes]
- metH (K6959_18460): methionine synthase [K00548; EC 2.1.1.13]
- K6959_00150: cob(I)yrinic acid a,c-diamide adenosyltransferase [K00798; EC 2.5.1.17]
- K6959_02670: cob(I)yrinic acid a,c-diamide adenosyltransferase [K00798; EC 2.5.1.17]
- scpA (K6959_10535): methylmalonyl-CoA mutase [K01847; EC 5.4.99.2]
- meaB (K6959_10530): GTPase [K07588; EC 3.6.5.-]

This pathway is Cobalamin transport and metabolism - Bacillus aquiflavi.
KEGG pathway baqu04980
Class: Organismal Systems > Digestive system
